Isomerases: intramolecular transferases (EC 5.4) in the metabolic network seed_Seed261594_1 of Bacillus anthracis

- chorismate hydroxymutase (rxn01258): chorismate <=> isochorismate [cytoplasm]. Genes: peg.2486 or peg.5032. EC 5.4.4.2
- 2-Phospho-D-glycerate 2,3-phosphomutase (rxn01106): (2R)-2-phosphoglycerate <=> (2R)-3-phosphoglycerate [cytoplasm]. Genes: peg.2598 or peg.5273. EC 5.4.2.11, 5.4.2.12
- 2-deoxy-D-ribose 1-phosphate 1,5-phosphomutase (rxn01986): 2-deoxy-alpha-D-ribose 1-phosphate <=> 2-deoxy-D-ribose 5-phosphate [cytoplasm]. Genes: peg.4276. EC 5.4.2.7
- Chorismate pyruvatemutase (rxn01256): chorismate => prephenate [cytoplasm]. Genes: peg.3027. EC 5.4.99.5
- D-Ribose 1,5-phosphomutase (rxn00778): alpha-D-ribose 1-phosphate + 2 H(+) <=> alpha-D-ribofuranose 5-phosphate [cytoplasm]. Genes: peg.4276. EC 5.4.2.7
- L-Lysine 2,3-aminomutase (rxn00321): L-lysine <=> (3S)-3,6-diaminohexanoate [cytoplasm]. Genes: peg.2420. EC 5.4.3.2
- D-mannose 6-phosphate 1,6-phosphomutase (rxn01329): alpha-D-mannose 1-phosphate <=> alpha-D-mannose 6-phosphate [cytoplasm]. Genes: peg.4450 or peg.5073. EC 5.4.2.8, 5.4.2.2
- D-Glucosamine 1-phosphate 1,6-phosphomutase (rxn01485): alpha-D-glucosamine 6-phosphate <=> alpha-D-glucosamine 1-phosphate [cytoplasm]. Genes: peg.459. EC 5.4.2.10
- (S)-4-Amino-5-oxopentanoate 4,5-aminomutase (rxn01629): (S)-4-amino-5-oxopentanoate <=> 5-aminolevulinate [cytoplasm]. Genes: peg.802 or peg.4640. EC 5.4.3.8
